L-threonine degradation via oxydo-reductase pathway in Cocleimonas flava

Class: Amino-acid degradation. Proteins placed by automatic annotation (unreviewed entries).

Sub-pathway: glycine from L-threonine
Step 1 of 2: L-threonine 3-dehydrogenase (EC 1.1.1.103). Genes: tdh (EV695_1851, A0A4R1F9A2)
  L-threonine + NAD(+) = (2S)-2-amino-3-oxobutanoate + NADH + H(+) [RHEA:13161]
Step 2 of 2: glycine C-acetyltransferase (EC 2.3.1.29). Genes: kbl (EV695_1850, A0A4R1F1V2)
  glycine + acetyl-CoA = (2S)-2-amino-3-oxobutanoate + CoA [RHEA:20736]
